CDP-diacylglycerol biosynthesis in Miniimonas arenae

Class: Phospholipid metabolism. Proteins placed by automatic annotation (unreviewed entries).

Sub-pathway: CDP-diacylglycerol from sn-glycerol 3-phosphate
Step 3 of 3: phosphatidate cytidylyltransferase (EC 2.7.7.41). Genes: FH969_00620 (A0A5C5BHM4)
  a 1,2-diacyl-sn-glycero-3-phosphate + CTP + H(+) = a CDP-1,2-diacyl-sn-glycerol + diphosphate [RHEA:16229]
